A KEGG organism pathway
Organism: Escherichia marmotae (Prokaryotes > Bacteria > Enterobacteria > Escherichia)
Projected from a reference pathway through KEGG orthologs, so not all of it need apply to this organism.

Reaction sequence 1
Step 1: L-Glutamate => 4-Aminobutanoate. L-Glutamate <=> 4-Aminobutanoate + CO2 (R00261, EC 4.1.1.15). Catalysed by glutamate decarboxylase: C1192_15550, C1192_04820.
Step 2: 4-Aminobutanoate <=> Succinate semialdehyde. 4-Aminobutanoate + 2-Oxoglutarate <=> Succinate semialdehyde + L-Glutamate (R01648, EC 2.6.1.19). Catalysed by 4-aminobutyrate aminotransferase / (S)-3-amino-2-methylpropionate transaminase / 5-aminovalerate transaminase: C1192_22380.
Step 3: Succinate semialdehyde => Succinate. Succinate semialdehyde + NAD+ + H2O <=> Succinate + NADH + H+ (R00713, EC 1.2.1.16, 1.2.1.24). Catalysed by succinate-semialdehyde dehydrogenase / glutarate-semialdehyde dehydrogenase: C1192_22385; succinate-semialdehyde dehydrogenase: C1192_04915. Alternatively: Succinate semialdehyde + NADP+ + H2O <=> Succinate + NADPH + H+ (R00714, EC 1.2.1.16, 1.2.1.79). Catalysed by succinate-semialdehyde dehydrogenase / glutarate-semialdehyde dehydrogenase: C1192_22385; succinate-semialdehyde dehydrogenase: C1192_04915.

Further reactions
  L-Glutamate <=> Ammonia + 2-Oxoglutarate. L-Glutamate + NADP+ + H2O <=> 2-Oxoglutarate + Ammonia + NADPH + H+ (R00248, EC 1.4.1.13, 1.4.1.4). Catalysed by glutamate dehydrogenase (NADP+): C1192_03485; glutamate synthase (NADPH) large chain: C1192_13810; glutamate synthase (NADPH) small chain: C1192_13815.
  L-Glutamine + 2-Oxoglutarate => L-Glutamate. 2 L-Glutamate + NADP+ <=> L-Glutamine + 2-Oxoglutarate + NADPH + H+ (R00114, EC 1.4.1.13). Catalysed by glutamate synthase (NADPH) large chain: C1192_13810; glutamate synthase (NADPH) small chain: C1192_13815.
  L-Glutamate => L-Glutamine. ATP + L-Glutamate + Ammonia <=> ADP + Orthophosphate + L-Glutamine (R00253, EC 6.3.1.2). Catalysed by glutamine synthetase: glnA (C1192_16155).
  L-Glutamine => Ammonia + L-Glutamate. L-Glutamine + H2O <=> L-Glutamate + Ammonia (R00256, EC 3.5.1.2, 6.3.5.5). Catalysed by glutaminase: C1192_04910; carbamoyl-phosphate synthase large subunit: carB (C1192_12815); carbamoyl-phosphate synthase small subunit: C1192_12820.
  L-Glutamine => Carbamoyl phosphate. 2 ATP + L-Glutamine + HCO3- + H2O <=> 2 ADP + Orthophosphate + L-Glutamate + Carbamoyl phosphate (R00575, EC 6.3.5.5). Catalysed by carbamoyl-phosphate synthase large subunit: carB; carbamoyl-phosphate synthase small subunit: C1192_12820.
  2-Oxoglutaramate => 2-Oxoglutarate. 2-Oxoglutaramate + H2O <=> 2-Oxoglutarate + Ammonia (R00269, EC 3.5.1.3). Catalysed by omega-amidase: C1192_11615.
  L-Glutamine => D-Glucosamine 6-phosphate. L-Glutamine + D-Fructose 6-phosphate <=> L-Glutamate + D-Glucosamine 6-phosphate (R00768, EC 2.6.1.16). Catalysed by glutamine---fructose-6-phosphate transaminase (isomerizing): glmS (C1192_16915).
  L-Glutamine => 5-Phosphoribosylamine. 5-Phosphoribosylamine + Diphosphate + L-Glutamate <=> L-Glutamine + 5-Phospho-alpha-D-ribose 1-diphosphate + H2O (R01072, EC 2.4.2.14). Catalysed by amidophosphoribosyltransferase: C1192_00305.
  (S)-1-Pyrroline-5-carboxylate <=> L-Glutamate. (S)-1-Pyrroline-5-carboxylate + NAD+ + 2 H2O <=> L-Glutamate + NADH + H+ (R00707, EC 1.2.1.88). Catalysed by RHH-type transcriptional regulator, proline utilization regulon repressor / proline dehydrogenase / delta 1-pyrroline-5-carboxylate dehydrogenase: putA (C1192_07170).
  (S)-1-Pyrroline-5-carboxylate <=> L-Glutamate. (S)-1-Pyrroline-5-carboxylate + NADP+ + 2 H2O <=> L-Glutamate + NADPH + H+ (R00708, EC 1.2.1.88). Catalysed by RHH-type transcriptional regulator, proline utilization regulon repressor / proline dehydrogenase / delta 1-pyrroline-5-carboxylate dehydrogenase: putA.
  L-Alanine <=> Pyruvate. L-Alanine + 2-Oxoglutarate <=> Pyruvate + L-Glutamate (R00258, EC 2.6.1.2). Catalysed by alanine-synthesizing transaminase: C1192_00450.
  2-Oxosuccinamate => Oxaloacetate. 2-Oxosuccinamate + H2O <=> Oxaloacetate + Ammonia (R00348, EC 3.5.1.3). Catalysed by omega-amidase: C1192_11615.
  L-Aspartate <=> Oxaloacetate. L-Aspartate + 2-Oxoglutarate <=> Oxaloacetate + L-Glutamate (R00355, EC 2.6.1.1). Catalysed by aspartate aminotransferase: C1192_07570.
  L-Aspartate => Oxaloacetate. L-Aspartate + H2O + Oxygen <=> Oxaloacetate + Ammonia + Hydrogen peroxide (R00357, EC 1.4.3.16). Catalysed by L-aspartate oxidase: C1192_22640.
  L-Aspartate => L-Asparagine. ATP + L-Aspartate + Ammonia <=> AMP + Diphosphate + L-Asparagine (R00483, EC 6.3.1.1). Catalysed by aspartate--ammonia ligase: C1192_16840.
  L-Asparagine => L-Aspartate. L-Asparagine + H2O <=> L-Aspartate + Ammonia (R00485, EC 3.5.1.1). Catalysed by L-asparaginase: C1192_20775, C1192_03445; L-asparaginase / beta-aspartyl-peptidase: C1192_08170.
  L-Aspartate => Fumarate. L-Aspartate <=> Fumarate + Ammonia (R00490, EC 4.3.1.1). Catalysed by aspartate ammonia-lyase: aspA (C1192_19295).
  L-Aspartate <=> L-Asparagine. ATP + L-Aspartate + L-Glutamine + H2O <=> AMP + Diphosphate + L-Asparagine + L-Glutamate (R00578, EC 6.3.5.4). Catalysed by asparagine synthase (glutamine-hydrolysing): asnB (C1192_09350).
  L-Aspartate => N6-(1,2-Dicarboxyethyl)-AMP. GTP + IMP + L-Aspartate <=> GDP + Orthophosphate + N6-(1,2-Dicarboxyethyl)-AMP (R01135, EC 6.3.4.4). Catalysed by adenylosuccinate synthase: purA (C1192_19095).
  N6-(1,2-Dicarboxyethyl)-AMP => Fumarate. N6-(1,2-Dicarboxyethyl)-AMP <=> Fumarate + AMP (R01083, EC 4.3.2.2). Catalysed by adenylosuccinate lyase: C1192_06575.
  L-Aspartate => N-Carbamoyl-L-aspartate. Carbamoyl phosphate + L-Aspartate <=> Orthophosphate + N-Carbamoyl-L-aspartate (R01397, EC 2.1.3.2). Catalysed by aspartate carbamoyltransferase catalytic subunit: C1192_19575; aspartate carbamoyltransferase regulatory subunit: C1192_19580.
  L-Aspartate => N-(L-Arginino)succinate. ATP + L-Citrulline + L-Aspartate <=> AMP + Diphosphate + N-(L-Arginino)succinate (R01954, EC 6.3.4.5). Catalysed by argininosuccinate synthase: C1192_13595.
  N-(L-Arginino)succinate => Fumarate. N-(L-Arginino)succinate <=> Fumarate + L-Arginine (R01086, EC 4.3.2.1). Catalysed by argininosuccinate lyase: C1192_18040.

The pathway described above: Alanine, aspartate and glutamate metabolism - Escherichia marmotae
KEGG pathway ema00250
Class: Metabolism > Amino acid metabolism

Modules complete in this genome
  GABA (gamma-Aminobutyrate) shunt (M00027)
